beta-Lactam resistance - Ligilactobacillus murinus
KEGG pathway lmur01501
Organism: Ligilactobacillus murinus (Prokaryotes > Bacteria > Bacilli > Ligilactobacillus)
Derived from the reference map by orthology, which does not show that the pathway is active here.
Only part of this genome's gene assignments is listed here.
Class: Human Diseases > Drug resistance: antimicrobial

The beta-lactam antibiotics are the most widely used group of antibiotics, which exert their effect by interfering with the structural crosslinking of peptidoglycans in bacterial cell walls. Over the past decades, a rapid increase in the number of beta-lactam-resistant clinical isolates is observed. Bacterial resistance to beta-lactam antibiotics can be achieved by any of the following strategies: producing inactivating enzymes called beta-lactamases, altering the beta-lactam targets of penicillin-binding proteins (PBPs), reducing transport of beta-lactams into the periplasmic space via changes in porins, and using the mechanisms for exclusion of beta-lactams by way of efflux pumps. Resistance may result from intrinsic properties of organisms, through gene mutations, and through plasmid- and transposon-specified genes.

Interactions and regulation (reference wiring, genes placed by orthology):
* CPS94_07270 [penP] inhibits beta-Lactam antibiotics.
* beta-Lactam antibiotics inhibits CPS94_03665 [mrcA] and CPS94_02180 [pbp2A].
* beta-Lactam antibiotics indirectly activates CPS94_02035 [oppA]/CPS94_04235 [oppA]/CPS94_10000 [oppA].

Genes:
* CPS94_03665: carboxypeptidase [K05366; EC 2.4.99.28, 3.4.16.4]
* CPS94_02180: carboxypeptidase [K12555; EC 2.4.99.28, 3.4.16.4]
* CPS94_02035: peptide ABC transporter substrate-binding protein [K15580]
* CPS94_04235: peptide ABC transporter substrate-binding protein [K15580]
* CPS94_10000: peptide ABC transporter substrate-binding protein [K15580]
* CPS94_07270: serine hydrolase [K17836; EC 3.5.2.6]
